Phosphatidylglycerol biosynthesis in Diversispora epigaea

Class: Phospholipid metabolism. Proteins placed by automatic annotation (unreviewed entries).

Sub-pathway: phosphatidylglycerol from CDP-diacylglycerol
Step 1 of 2: CDP-diacylglycerol--glycerol-3-phosphate 1-phosphatidyltransferase (EC 2.7.8.5). Genes: Glove_212g113 (A0A397II53)
  a CDP-1,2-diacyl-sn-glycerol + sn-glycerol 3-phosphate = a 1,2-diacyl-sn-glycero-3-phospho-(1'-sn-glycero-3'-phosphate) + CMP + H(+) [RHEA:12593]
